Inositol phosphate metabolism in unclassified Desulfovibrio (metagenomic species pangenome msp_1387)
Subsystem of Gut microbiome atlas model msp_1387, a genome-scale metabolic model of unclassified Desulfovibrio (metagenomic species pangenome msp_1387). It holds 3 reactions.
The model file names no subsystems; reactions are grouped by the subsystem or pathway that their identifiers have in BiGG, VMH, KEGG or MetaCyc, so a group may be only a fragment of its pathway.

1. myo-Inositol 1-phosphate phosphahydrolase (rxn00881), EC 3.1.3.25
   H2O + Inositol 1-phosphate => Phosphate + H+ + L-Inositol  (cytosol)

2. myo-Inositol 4-phosphate phosphahydrolase (rxn00882), EC 3.1.3.25
   H2O + Inositol 4-phosphate => Phosphate + H+ + L-Inositol  (cytosol)

3. myo-Inositol-hexakisphosphate 6-phosphohydrolase (rxn02418), EC 3.1.3.26, 3.1.3.62
   H2O + Phytate => Phosphate + H+ + Inositol 1,2,3,5,6-pentakisphosphate  (cytosol)